Organism: Zea mays
Source: MapMan bin assignment (MapMan store resource 537)

Genes assigned to this bin (9):
- LOC100382196 (uncharacterized LOC100382196)
- LOC100283113 (auxin-inducible protein)
- LOC100273016 (uncharacterized LOC100273016)
- LOC100275015 (stem-specific protein TSJT1 pseudogene)
- LOC100284300 (uncharacterized LOC100284300)
- LOC100274662 (uncharacterized LOC100274662)
- LOC100274970 (uncharacterized LOC100274970)
- LOC103636412 (protein AUXIN-REGULATED GENE INVOLVED IN ORGAN SIZE)
- LOC100280544 (uncharacterized LOC100280544)

MapMan bin: Phytohormone action > ethylene > perception and signal transduction > signal modulator (ARGOS)
Identifier: 11.5.2.4
Parent bin: Phytohormone action > ethylene > perception and signal transduction
